Target: Hadha
Organism: Rattus norvegicus (translated from human by orthology)
Evidence: text mining, prediction, high-throughput screens or automatic expansion of pathway diagrams; not curated as such by hand
Identifier: Q64428
Protein name: Trifunctional enzyme subunit alpha, mitochondrial

Text-mined or predicted regulation:
Transcription factors without a cited paper, each regulates transcription of Hadha: A0A8I5ZMQ8, Esr1, Spi1 [PAZAR, DoRothEA confidence D]; Hnf4a [ENCODE-proximal, PAZAR, DoRothEA confidence D]; Snapc4 [ReMap, DoRothEA confidence D]